Glycolysis / Gluconeogenesis in Pseudoalteromonas ruthenica CP76
Subsystem of EMBL GEMs Pseudoalteromonas ruthenica CP76, a genome-scale metabolic model of Pseudoalteromonas ruthenica CP76. It holds 21 reactions and 27 genes.
The model file names no subsystems; reactions are grouped by the subsystem or pathway that their identifiers have in BiGG, VMH, KEGG or MetaCyc, so a group may be only a fragment of its pathway.

1. Alcohol dehydrogenase (ethanol, NADP) (ALCD2y), EC 1.1.1.1, 1.1.1.184, 1.1.1.2
   Ethanol + Nicotinamide adenine dinucleotide phosphate <-> Acetaldehyde + H+ + Nicotinamide adenine dinucleotide phosphate - reduced  (cytosol)
   Genes: WP_022945328.1

2. Enolase (ENO), EC 4.2.1.11
   D-Glycerate 2-phosphate <-> H2O + Phosphoenolpyruvate  (cytosol)
   Genes: WP_026110993.1

3. Pyruvate kinase (PYK), EC 2.7.1.40
   ADP + H+ + Phosphoenolpyruvate -> ATP + Pyruvate  (cytosol)
   Genes: WP_022945955.1 or pyk [WP_022946599_1]

4. Pyruvate dehydrogenase (PDH), EC 2.3.1.12
   Coenzyme A + Nicotinamide adenine dinucleotide + Pyruvate -> Acetyl-CoA + CO2 + Nicotinamide adenine dinucleotide - reduced  (cytosol)
   Genes: WP_022945362.1 and WP_022945363.1 and WP_022945364.1

5. Phosphoenolpyruvate synthase (PPS), EC 2.7.9.2
   ATP + H2O + Pyruvate -> AMP + 2 H+ + Phosphoenolpyruvate + Phosphate  (cytosol)
   Genes: ppsA [WP_026111393_1]

6. Hexokinase (D-glucose:ATP) (HEX1), EC 2.7.1.2
   ATP + D-Glucose -> ADP + D-Glucose 6-phosphate + H+  (cytosol)
   Genes: WP_022945104.1 or WP_022945456.1

7. Glucose-6-phosphate isomerase (PGI), EC 5.3.1.9
   D-Glucose 6-phosphate <-> D-Fructose 6-phosphate  (cytosol)
   Genes: WP_026111282.1

8. Fructose 6-phosphate aldolase (F6PA), EC 4.1.2
   D-Fructose 6-phosphate <-> Dihydroxyacetone + Glyceraldehyde 3-phosphate  (cytosol)

9. Fructose-bisphosphate aldolase (FBA), EC 4.1.2.13
   D-Fructose 1,6-bisphosphate <-> Dihydroxyacetone phosphate + Glyceraldehyde 3-phosphate  (cytosol)
   Genes: WP_022943390.1

10. Triose-phosphate isomerase (TPI), EC 5.3.1.1
   Dihydroxyacetone phosphate <-> Glyceraldehyde 3-phosphate  (cytosol)
   Genes: WP_022945702.1

11. Glyceraldehyde-3-phosphate dehydrogenase (GAPD), EC 1.2.1.59
   Glyceraldehyde 3-phosphate + Nicotinamide adenine dinucleotide + Phosphate <-> 3-Phospho-D-glyceroyl phosphate + H+ + Nicotinamide adenine dinucleotide - reduced  (cytosol)
   Genes: ACXAEG_RS05705 [WP_022943604_1] or gap [WP_022945108_1] or WP_022945112.1

12. Glyceraldehyde-3-phosphate dehydrogenase (NAD(P)+) (phosphorylating) (GAPDi_nadp), EC 1.2.1.59
   3-Phospho-D-glyceroyl phosphate + H+ + Nicotinamide adenine dinucleotide phosphate - reduced -> Glyceraldehyde 3-phosphate + Nicotinamide adenine dinucleotide phosphate + Phosphate  (cytosol)
   Genes: WP_022945112.1

13. Phosphoglycerate kinase (PGK), EC 2.7.2.3
   3-Phospho-D-glycerate + ATP <-> 3-Phospho-D-glyceroyl phosphate + ADP  (cytosol)
   Genes: WP_022943389.1

14. Phosphofructokinase (PFK), EC 2.7.1.11
   ATP + D-Fructose 6-phosphate -> ADP + D-Fructose 1,6-bisphosphate + H+  (cytosol)
   Genes: ACXAEG_RS07370 [WP_022946598_1]

15. Fructose-bisphosphatase (FBP), EC 3.1.3.11
   D-Fructose 1,6-bisphosphate + H2O -> D-Fructose 6-phosphate + Phosphate  (cytosol)
   Genes: WP_022943352.1

16. Phosphoglycerate mutase (PGM), EC 5.4.2.12
   D-Glycerate 2-phosphate <-> 3-Phospho-D-glycerate  (cytosol)
   Genes: WP_022943380.1 or ACXAEG_RS02810 [WP_022946479_1]

17. 1,4-alpha-glucan branching enzyme (glycogen -> bglycogen) (GLBRAN2), EC 2.4.1.18
   Glycogen -> Branching glycogen  (cytosol)
   Genes: WP_022946535.1

18. Glycogen debranching enzyme (bglycogen -> glycogen) (GLDBRAN2), EC 2.4.1.18
   Branching glycogen -> Glycogen  (cytosol)
   Genes: WP_022946536.1

19. Glycogen phosphorylase (GLCP)
   Glycogen + Phosphate -> D-Glucose 1-phosphate  (cytosol)
   Genes: WP_022946535.1 or WP_022946537.1

20. Glucose-1-phosphate adenylyltransferase (GLGC), EC 2.7.7.27
   ATP + D-Glucose 1-phosphate + H+ -> ADPglucose + Diphosphate  (cytosol)
   Genes: glgC [WP_022946538_1]

21. Glycogen synthase (ADPGlc) (GLCS1), EC 2.4.1.21
   ADPglucose -> ADP + Glycogen + H+  (cytosol)
   Genes: WP_022946021.1 or WP_022946539.1